Menaquinone biosynthesis in Marivivens LCG002

Genome GCF_030264275.1 (Alphaproteobacteria); 5 of 12 orthologous groups present.

- MenH, 2-succinyl-6-hydroxy-2,4-cyclohexadiene-1-carboxylate synthase (COG0596; EC 4.2.99.20): QQG91_RS01590 (WP_285771236.1, 235 aa), QQG91_RS01595 (WP_285771237.1, 266 aa), QQG91_RS01600 (WP_285771238.1, 279 aa), QQG91_RS03150 (WP_285771532.1, 247 aa), QQG91_RS06830 (WP_285772216.1, 329 aa), QQG91_RS08325 (WP_285769764.1, 273 aa), QQG91_RS08390 (WP_285769777.1, 259 aa), QQG91_RS08815 (WP_285769857.1, 319 aa), QQG91_RS09715 (WP_285770030.1, 236 aa), QQG91_RS09720 (WP_285770031.1, 246 aa), QQG91_RS10520 (WP_285770182.1, 265 aa), QQG91_RS14005 (WP_285770834.1, 323 aa), QQG91_RS15235 (WP_285772405.1, 230 aa), QQG91_RS15335 (WP_285772425.1, 97 aa)
  5-enolpyruvoyl-6-hydroxy-2-succinyl-cyclohex-3-ene-1-carboxylate = (1R,6R)-6-hydroxy-2-succinyl-cyclohexa-2,4-diene-1-carboxylate + pyruvate
- MenE/FadK, O-succinylbenzoic acid-CoA ligase (COG0318; EC 6.2.1.26): QQG91_RS00375 (WP_285771005.1, 502 aa), QQG91_RS01570 (WP_285771232.1, 542 aa), QQG91_RS02000 (WP_285771310.1, 597 aa), QQG91_RS03085 (WP_285771519.1, 354 aa), QQG91_RS03350 (WP_285771570.1, 629 aa), QQG91_RS06530 (WP_285772161.1, 505 aa), QQG91_RS09030 (WP_285769899.1, 544 aa), QQG91_RS14775 (WP_285772562.1, 525 aa)
  2-succinylbenzoate + ATP + CoA = 2-succinylbenzoyl-CoA + AMP + diphosphate
- FadM, 1,4-dihydroxy-2-naphthoyl-CoA hydrolase (COG0824; EC 3.1.2.28): QQG91_RS00120 (WP_285770956.1, 178 aa), QQG91_RS02055 (WP_285771321.1, 137 aa), QQG91_RS11685 (WP_285770402.1, 129 aa)
  1,4-dihydroxy-2-naphthoyl-CoA + H2O = 1,4-dihydroxy-2-naphthoate + CoA + H(+)
- Add, 6-amino-6-deoxyfutalosine deaminase (COG1816; EC 3.5.4.40): QQG91_RS03225 (WP_285771546.1, 329 aa)
  6-amino-6-deoxyfutalosine + H2O + H(+) = futalosine + NH4(+)
- MtnN, Futalosine hydrolase (COG0775; EC 3.2.2.26): QQG91_RS13690 (WP_285770773.1, 493 aa)
  futalosine + H2O = dehypoxanthine futalosine + hypoxanthine
Not found in this genome: MenF (COG1169), MenD (COG1165), MenC (COG1441), MenB (COG0447), MenA (COG1575), MqnA (COG1427), MqnD (COG2107)
